Organism: Sorghum bicolor
Source: PlantRegMap (part 3 of 3)
Method: promoter scan with the factor's binding motif, no further support

Genes with the motif in their promoter, continued:
Sobic.006G277750, Sobic.006G278600, Sobic.006G279700, Sobic.006G280250, Sobic.006G280300, Sobic.006G280600, Sobic.006G281200, Sobic.007G001200, Sobic.007G001500, Sobic.007G005400, Sobic.007G005800, Sobic.007G005900, Sobic.007G006501, Sobic.007G006900, Sobic.007G007100, Sobic.007G009400, Sobic.007G010350, Sobic.007G010550, Sobic.007G011200, Sobic.007G011900, Sobic.007G012300, Sobic.007G012600, Sobic.007G012900, Sobic.007G014100, Sobic.007G014200,
Sobic.007G015400, Sobic.007G015600, Sobic.007G015900, Sobic.007G017200, Sobic.007G017500, Sobic.007G017700, Sobic.007G018400, Sobic.007G019200, Sobic.007G020500, Sobic.007G020600, Sobic.007G022400, Sobic.007G022900, Sobic.007G023650, Sobic.007G024200, Sobic.007G025000, Sobic.007G027400, Sobic.007G028300, Sobic.007G029000, Sobic.007G030100, Sobic.007G030501, Sobic.007G030600, Sobic.007G030800, Sobic.007G031800, Sobic.007G031900, Sobic.007G032000,
Sobic.007G032100, Sobic.007G035000, Sobic.007G035800, Sobic.007G036000, Sobic.007G036600, Sobic.007G036700, Sobic.007G038000, Sobic.007G039400, Sobic.007G041500, Sobic.007G041701, Sobic.007G042800, Sobic.007G042900, Sobic.007G044300, Sobic.007G047100, Sobic.007G047900, Sobic.007G048101, Sobic.007G048900, Sobic.007G049100, Sobic.007G049500, Sobic.007G050700, Sobic.007G052300, Sobic.007G052900, Sobic.007G053100, Sobic.007G053400, Sobic.007G053700,
Sobic.007G053800, Sobic.007G054000, Sobic.007G054600, Sobic.007G054800, Sobic.007G055000, Sobic.007G055100, Sobic.007G056400, Sobic.007G057800, Sobic.007G059200, Sobic.007G060100, Sobic.007G061000, Sobic.007G061900, Sobic.007G062600, Sobic.007G062700, Sobic.007G063200, Sobic.007G063600, Sobic.007G066508, Sobic.007G067000, Sobic.007G068500, Sobic.007G069101, Sobic.007G070400, Sobic.007G070900, Sobic.007G071200, Sobic.007G071300, Sobic.007G072200,
Sobic.007G073800, Sobic.007G074600, Sobic.007G075800, Sobic.007G076300, Sobic.007G076500, Sobic.007G076900, Sobic.007G077001, Sobic.007G077300, Sobic.007G077400, Sobic.007G077600, Sobic.007G077832, Sobic.007G078100, Sobic.007G079901, Sobic.007G081800, Sobic.007G082000, Sobic.007G082100, Sobic.007G082300, Sobic.007G082700, Sobic.007G083000, Sobic.007G083400, Sobic.007G084100, Sobic.007G086500, Sobic.007G086800, Sobic.007G087900, Sobic.007G088800,
Sobic.007G090454, Sobic.007G090466, Sobic.007G090701, Sobic.007G091500, Sobic.007G096000, Sobic.007G096401, Sobic.007G096800, Sobic.007G097000, Sobic.007G097550, Sobic.007G097900, Sobic.007G101600, Sobic.007G102150, Sobic.007G102500, Sobic.007G103200, Sobic.007G105900, Sobic.007G106500, Sobic.007G106700, Sobic.007G107400, Sobic.007G107950, Sobic.007G111901, Sobic.007G112832, Sobic.007G114700, Sobic.007G116150, Sobic.007G116600, Sobic.007G118700,
Sobic.007G121400, Sobic.007G121700, Sobic.007G125300, Sobic.007G126900, Sobic.007G127800, Sobic.007G128100, Sobic.007G128300, Sobic.007G128600, Sobic.007G130600, Sobic.007G130701, Sobic.007G131100, Sobic.007G132600, Sobic.007G132700, Sobic.007G133100, Sobic.007G134260, Sobic.007G136700, Sobic.007G137100, Sobic.007G138100, Sobic.007G139200, Sobic.007G139800, Sobic.007G140500, Sobic.007G142100, Sobic.007G142500, Sobic.007G142700, Sobic.007G142801,
Sobic.007G143000, Sobic.007G143200, Sobic.007G143600, Sobic.007G143700, Sobic.007G146500, Sobic.007G146800, Sobic.007G147400, Sobic.007G147600, Sobic.007G148000, Sobic.007G149300, Sobic.007G150200, Sobic.007G151650, Sobic.007G152200, Sobic.007G155100, Sobic.007G155700, Sobic.007G156000, Sobic.007G156101, Sobic.007G156400, Sobic.007G156500, Sobic.007G157100, Sobic.007G158400, Sobic.007G159900, Sobic.007G160050, Sobic.007G160501, Sobic.007G160600,
Sobic.007G161100, Sobic.007G161600, Sobic.007G162400, Sobic.007G162700, Sobic.007G163001, Sobic.007G163200, Sobic.007G163500, Sobic.007G163800, Sobic.007G164400, Sobic.007G166100, Sobic.007G166400, Sobic.007G166500, Sobic.007G166701, Sobic.007G166800, Sobic.007G168700, Sobic.007G169200, Sobic.007G169533, Sobic.007G171000, Sobic.007G171100, Sobic.007G172300, Sobic.007G172900, Sobic.007G173150, Sobic.007G176600, Sobic.007G177400, Sobic.007G177500,
Sobic.007G178000, Sobic.007G179000, Sobic.007G180100, Sobic.007G181000, Sobic.007G181500, Sobic.007G181900, Sobic.007G182000, Sobic.007G184001, Sobic.007G186300, Sobic.007G186400, Sobic.007G188100, Sobic.007G188200, Sobic.007G188600, Sobic.007G189600, Sobic.007G190200, Sobic.007G190901, Sobic.007G192300, Sobic.007G192500, Sobic.007G192800, Sobic.007G194900, Sobic.007G196700, Sobic.007G197100, Sobic.007G198500, Sobic.007G198600, Sobic.007G198800,
Sobic.007G198900, Sobic.007G199500, Sobic.007G199600, Sobic.007G200100, Sobic.007G201000, Sobic.007G201700, Sobic.007G202360, Sobic.007G203000, Sobic.007G203500, Sobic.007G203700, Sobic.007G203850, Sobic.007G204100, Sobic.007G204200, Sobic.007G205800, Sobic.007G206300, Sobic.007G207400, Sobic.007G207600, Sobic.007G209300, Sobic.007G209900, Sobic.007G210000, Sobic.007G210700, Sobic.007G211100, Sobic.007G211400, Sobic.007G214300, Sobic.007G215200,
Sobic.007G216001, Sobic.007G216800, Sobic.007G217500, Sobic.007G217600, Sobic.007G218900, Sobic.007G219800, Sobic.007G220033, Sobic.007G220300, Sobic.007G220500, Sobic.007G223000, Sobic.007G223400, Sobic.007G223900, Sobic.007G224600, Sobic.007G224900, Sobic.007G225000, Sobic.007G225050, Sobic.007G225100, Sobic.007G225900, Sobic.007G226300, Sobic.007G226800, Sobic.008G001200, Sobic.008G001700, Sobic.008G002400, Sobic.008G002500, Sobic.008G002700,
Sobic.008G003300, Sobic.008G003600, Sobic.008G004900, Sobic.008G005300, Sobic.008G005700, Sobic.008G005800, Sobic.008G006000, Sobic.008G006700, Sobic.008G007400, Sobic.008G008601, Sobic.008G008701, Sobic.008G009500, Sobic.008G009900, Sobic.008G011400, Sobic.008G012200, Sobic.008G013400, Sobic.008G014100, Sobic.008G014500, Sobic.008G014900, Sobic.008G016100, Sobic.008G017600, Sobic.008G017850, Sobic.008G017900, Sobic.008G018300, Sobic.008G018500,
Sobic.008G023100, Sobic.008G025600, Sobic.008G025700, Sobic.008G026100, Sobic.008G028400, Sobic.008G028700, Sobic.008G029850, Sobic.008G030501, Sobic.008G031300, Sobic.008G032400, Sobic.008G032600, Sobic.008G033800, Sobic.008G034600, Sobic.008G034800, Sobic.008G035000, Sobic.008G035800, Sobic.008G036100, Sobic.008G036200, Sobic.008G036400, Sobic.008G036500, Sobic.008G038200, Sobic.008G039000, Sobic.008G039900, Sobic.008G041600, Sobic.008G041800,
Sobic.008G043400, Sobic.008G043450, Sobic.008G044600, Sobic.008G044900, Sobic.008G045000, Sobic.008G045450, Sobic.008G045700, Sobic.008G046400, Sobic.008G046600, Sobic.008G047000, Sobic.008G047700, Sobic.008G048400, Sobic.008G048501, Sobic.008G048600, Sobic.008G049701, Sobic.008G051100, Sobic.008G054200, Sobic.008G054500, Sobic.008G055000, Sobic.008G055100, Sobic.008G055300, Sobic.008G055650, Sobic.008G056200, Sobic.008G056800, Sobic.008G058400,
Sobic.008G060500, Sobic.008G061401, Sobic.008G061601, Sobic.008G061801, Sobic.008G062000, Sobic.008G062200, Sobic.008G064750, Sobic.008G065300, Sobic.008G068100, Sobic.008G069100, Sobic.008G072050, Sobic.008G073000, Sobic.008G073900, Sobic.008G074200, Sobic.008G077400, Sobic.008G078100, Sobic.008G078200, Sobic.008G078600, Sobic.008G080200, Sobic.008G081150, Sobic.008G081300, Sobic.008G083650, Sobic.008G084000, Sobic.008G085300, Sobic.008G087100,
Sobic.008G087200, Sobic.008G088842, Sobic.008G088851, Sobic.008G091100, Sobic.008G092000, Sobic.008G092200, Sobic.008G093000, Sobic.008G093101, Sobic.008G093900, Sobic.008G094600, Sobic.008G095100, Sobic.008G096200, Sobic.008G098230, Sobic.008G098600, Sobic.008G099800, Sobic.008G099900, Sobic.008G100100, Sobic.008G100600, Sobic.008G101000, Sobic.008G101400, Sobic.008G102850, Sobic.008G103200, Sobic.008G104000, Sobic.008G105300, Sobic.008G106000,
Sobic.008G106301, Sobic.008G109100, Sobic.008G110300, Sobic.008G111200, Sobic.008G111500, Sobic.008G112900, Sobic.008G113400, Sobic.008G113700, Sobic.008G113800, Sobic.008G114401, Sobic.008G115200, Sobic.008G115600, Sobic.008G118050, Sobic.008G118500, Sobic.008G118600, Sobic.008G118700, Sobic.008G119501, Sobic.008G120132, Sobic.008G120600, Sobic.008G124500, Sobic.008G124733, Sobic.008G124766, Sobic.008G125801, Sobic.008G126100, Sobic.008G126700,
Sobic.008G127800, Sobic.008G129200, Sobic.008G130900, Sobic.008G131000, Sobic.008G131900, Sobic.008G132550, Sobic.008G132600, Sobic.008G132800, Sobic.008G133000, Sobic.008G133200, Sobic.008G133400, Sobic.008G133500, Sobic.008G134500, Sobic.008G135000, Sobic.008G135100, Sobic.008G135401, Sobic.008G136000, Sobic.008G136200, Sobic.008G136800, Sobic.008G137100, Sobic.008G137800, Sobic.008G138400, Sobic.008G138600, Sobic.008G139100, Sobic.008G139400,
Sobic.008G139800, Sobic.008G139900, Sobic.008G140000, Sobic.008G142100, Sobic.008G143600, Sobic.008G143800, Sobic.008G144600, Sobic.008G144800, Sobic.008G145400, Sobic.008G146000, Sobic.008G147200, Sobic.008G147400, Sobic.008G149200, Sobic.008G150400, Sobic.008G152000, Sobic.008G152100, Sobic.008G152500, Sobic.008G153200, Sobic.008G153801, Sobic.008G153900, Sobic.008G154000, Sobic.008G154400, Sobic.008G154500, Sobic.008G154600, Sobic.008G155000,
Sobic.008G155300, Sobic.008G155400, Sobic.008G155900, Sobic.008G157100, Sobic.008G159000, Sobic.008G160500, Sobic.008G161401, Sobic.008G163500, Sobic.008G163900, Sobic.008G164300, Sobic.008G165200, Sobic.008G165900, Sobic.008G168000, Sobic.008G168200, Sobic.008G168300, Sobic.008G168500, Sobic.008G168700, Sobic.008G168866, Sobic.008G169101, Sobic.008G169400, Sobic.008G169650, Sobic.008G169800, Sobic.008G170500, Sobic.008G170600, Sobic.008G171050,
Sobic.008G172800, Sobic.008G173100, Sobic.008G173300, Sobic.008G173601, Sobic.008G173800, Sobic.008G174000, Sobic.008G174650, Sobic.008G174800, Sobic.008G175100, Sobic.008G175200, Sobic.008G175600, Sobic.008G176401, Sobic.008G177100, Sobic.008G177700, Sobic.008G177800, Sobic.008G178500, Sobic.008G178901, Sobic.008G179800, Sobic.008G180550, Sobic.008G180600, Sobic.008G181000, Sobic.008G185066, Sobic.008G185132, Sobic.008G185900, Sobic.008G186300,
Sobic.008G186400, Sobic.008G187200, Sobic.008G187700, Sobic.008G188950, Sobic.008G189600, Sobic.008G189900, Sobic.008G191850, Sobic.008G191900, Sobic.008G192400, Sobic.009G001000, Sobic.009G001500, Sobic.009G002100, Sobic.009G002400, Sobic.009G002600, Sobic.009G003300, Sobic.009G003400, Sobic.009G004300, Sobic.009G007200, Sobic.009G007300, Sobic.009G007600, Sobic.009G008200, Sobic.009G009300, Sobic.009G009400, Sobic.009G009600, Sobic.009G010800,
Sobic.009G011400, Sobic.009G011800, Sobic.009G011901, Sobic.009G012300, Sobic.009G013700, Sobic.009G014266, Sobic.009G014800, Sobic.009G014900, Sobic.009G015100, Sobic.009G015900, Sobic.009G017600, Sobic.009G018800, Sobic.009G019550, Sobic.009G020900, Sobic.009G021900, Sobic.009G022000, Sobic.009G022200, Sobic.009G024200, Sobic.009G025000, Sobic.009G025100, Sobic.009G025200, Sobic.009G025400, Sobic.009G026300, Sobic.009G026400, Sobic.009G026800,
Sobic.009G028300, Sobic.009G029600, Sobic.009G030600, Sobic.009G030900, Sobic.009G031100, Sobic.009G031300, Sobic.009G032400, Sobic.009G032500, Sobic.009G033900, Sobic.009G034200, Sobic.009G035000, Sobic.009G035601, Sobic.009G035900, Sobic.009G036200, Sobic.009G037000, Sobic.009G040325, Sobic.009G041100, Sobic.009G041301, Sobic.009G043000, Sobic.009G043100, Sobic.009G043400, Sobic.009G044100, Sobic.009G044400, Sobic.009G046000, Sobic.009G046400,
Sobic.009G046500, Sobic.009G046700, Sobic.009G046800, Sobic.009G047900, Sobic.009G048800, Sobic.009G049300, Sobic.009G051900, Sobic.009G052500, Sobic.009G054200, Sobic.009G054800, Sobic.009G055200, Sobic.009G055500, Sobic.009G055600, Sobic.009G056600, Sobic.009G058500, Sobic.009G060000, Sobic.009G062900, Sobic.009G063450, Sobic.009G063700, Sobic.009G064100, Sobic.009G064600, Sobic.009G066200, Sobic.009G066800, Sobic.009G067200, Sobic.009G067501,
Sobic.009G069200, Sobic.009G069600, Sobic.009G069800, Sobic.009G070000, Sobic.009G070750, Sobic.009G070950, Sobic.009G071100, Sobic.009G072033, Sobic.009G072600, Sobic.009G076200, Sobic.009G077700, Sobic.009G080100, Sobic.009G080400, Sobic.009G081800, Sobic.009G081900, Sobic.009G082550, Sobic.009G082600, Sobic.009G082700, Sobic.009G083450, Sobic.009G083900, Sobic.009G084100, Sobic.009G085600, Sobic.009G086300, Sobic.009G086700, Sobic.009G088300,
Sobic.009G088700, Sobic.009G092020, Sobic.009G093400, Sobic.009G094600, Sobic.009G094900, Sobic.009G095100, Sobic.009G100300, Sobic.009G101300, Sobic.009G103000, Sobic.009G104400, Sobic.009G106960, Sobic.009G107080, Sobic.009G109450, Sobic.009G109925, Sobic.009G110200, Sobic.009G110300, Sobic.009G110500, Sobic.009G110600, Sobic.009G110700, Sobic.009G112000, Sobic.009G112300, Sobic.009G113000, Sobic.009G113600, Sobic.009G113900, Sobic.009G114300,
Sobic.009G114800, Sobic.009G116000, Sobic.009G116400, Sobic.009G116900, Sobic.009G117700, Sobic.009G120100, Sobic.009G121750, Sobic.009G122600, Sobic.009G122700, Sobic.009G125400, Sobic.009G125700, Sobic.009G126800, Sobic.009G127201, Sobic.009G128000, Sobic.009G128300, Sobic.009G130000, Sobic.009G131400, Sobic.009G132100, Sobic.009G133000, Sobic.009G133400, Sobic.009G133500, Sobic.009G134400, Sobic.009G134900, Sobic.009G135000, Sobic.009G138100,
Sobic.009G138700, Sobic.009G139200, Sobic.009G139500, Sobic.009G139700, Sobic.009G139800, Sobic.009G139900, Sobic.009G140500, Sobic.009G145200, Sobic.009G145750, Sobic.009G146500, Sobic.009G147200, Sobic.009G147400, Sobic.009G147800, Sobic.009G149000, Sobic.009G149100, Sobic.009G149700, Sobic.009G151600, Sobic.009G152350, Sobic.009G152800, Sobic.009G153100, Sobic.009G153333, Sobic.009G154900, Sobic.009G156700, Sobic.009G157200, Sobic.009G157700,
Sobic.009G158000, Sobic.009G159500, Sobic.009G160200, Sobic.009G160700, Sobic.009G161600, Sobic.009G162100, Sobic.009G162401, Sobic.009G163900, Sobic.009G164000, Sobic.009G164500, Sobic.009G165500, Sobic.009G165900, Sobic.009G168150, Sobic.009G168900, Sobic.009G170100, Sobic.009G170400, Sobic.009G170500, Sobic.009G171900, Sobic.009G172200, Sobic.009G172300, Sobic.009G174500, Sobic.009G175200, Sobic.009G176000, Sobic.009G176366, Sobic.009G176500,
Sobic.009G178000, Sobic.009G178200, Sobic.009G179400, Sobic.009G181400, Sobic.009G181600, Sobic.009G182000, Sobic.009G182800, Sobic.009G183300, Sobic.009G183700, Sobic.009G183800, Sobic.009G184000, Sobic.009G184600, Sobic.009G187600, Sobic.009G188600, Sobic.009G188900, Sobic.009G190300, Sobic.009G190400, Sobic.009G191000, Sobic.009G191800, Sobic.009G192000, Sobic.009G192500, Sobic.009G192600, Sobic.009G194100, Sobic.009G194801, Sobic.009G195100,
Sobic.009G195400, Sobic.009G196001, Sobic.009G197200, Sobic.009G198350, Sobic.009G198600, Sobic.009G199001, Sobic.009G199601, Sobic.009G199700, Sobic.009G203733, Sobic.009G203800, Sobic.009G204400, Sobic.009G204501, Sobic.009G204601, Sobic.009G205000, Sobic.009G206800, Sobic.009G208500, Sobic.009G209500, Sobic.009G210800, Sobic.009G211200, Sobic.009G212100, Sobic.009G214600, Sobic.009G214800, Sobic.009G215500, Sobic.009G215800, Sobic.009G215901,
Sobic.009G216900, Sobic.009G218100, Sobic.009G218200, Sobic.009G218700, Sobic.009G219400, Sobic.009G221600, Sobic.009G222900, Sobic.009G223100, Sobic.009G225250, Sobic.009G226700, Sobic.009G227300, Sobic.009G228000, Sobic.009G228800, Sobic.009G230000, Sobic.009G231500, Sobic.009G233200, Sobic.009G233700, Sobic.009G233900, Sobic.009G234200, Sobic.009G235000, Sobic.009G235300, Sobic.009G236100, Sobic.009G237200, Sobic.009G237800, Sobic.009G238650,
Sobic.009G238850, Sobic.009G238900, Sobic.009G239600, Sobic.009G240500, Sobic.009G242600, Sobic.009G242800, Sobic.009G244100, Sobic.009G244300, Sobic.009G244450, Sobic.009G244700, Sobic.009G244800, Sobic.009G245101, Sobic.009G245200, Sobic.009G245900, Sobic.009G247700, Sobic.009G247900, Sobic.009G249100, Sobic.009G249500, Sobic.009G249600, Sobic.009G249800, Sobic.009G250100, Sobic.009G250300, Sobic.009G250900, Sobic.009G251600, Sobic.009G252300,
Sobic.009G253101, Sobic.009G253950, Sobic.009G254600, Sobic.009G255000, Sobic.009G255200, Sobic.009G255300, Sobic.009G255400, Sobic.009G256200, Sobic.009G256700, Sobic.009G258100, Sobic.009G258800, Sobic.010G000100, Sobic.010G000600, Sobic.010G001200, Sobic.010G001400, Sobic.010G002400, Sobic.010G002500, Sobic.010G002700, Sobic.010G003100, Sobic.010G003300, Sobic.010G003700, Sobic.010G003800, Sobic.010G004001, Sobic.010G004100, Sobic.010G004900,
Sobic.010G006000, Sobic.010G006100, Sobic.010G006900, Sobic.010G008900, Sobic.010G009300, Sobic.010G009466, Sobic.010G011500, Sobic.010G012001, Sobic.010G012400, Sobic.010G013500, Sobic.010G013900, Sobic.010G014900, Sobic.010G015700, Sobic.010G016500, Sobic.010G017200, Sobic.010G017300, Sobic.010G019800, Sobic.010G020800, Sobic.010G021000, Sobic.010G022000, Sobic.010G022800, Sobic.010G023000, Sobic.010G023200, Sobic.010G023800, Sobic.010G024600,
Sobic.010G024900, Sobic.010G026400, Sobic.010G027000, Sobic.010G027400, Sobic.010G028700, Sobic.010G028800, Sobic.010G028900, Sobic.010G029100, Sobic.010G030000, Sobic.010G030800, Sobic.010G031000, Sobic.010G031600, Sobic.010G032300, Sobic.010G032800, Sobic.010G033500, Sobic.010G033600, Sobic.010G034200, Sobic.010G034300, Sobic.010G034500, Sobic.010G036601, Sobic.010G036800, Sobic.010G036901, Sobic.010G037300, Sobic.010G037701, Sobic.010G038400,
Sobic.010G038800, Sobic.010G039700, Sobic.010G040200, Sobic.010G042000, Sobic.010G042100, Sobic.010G042200, Sobic.010G042400, Sobic.010G043300, Sobic.010G043400, Sobic.010G046100, Sobic.010G047600, Sobic.010G048000, Sobic.010G048400, Sobic.010G048800, Sobic.010G048933, Sobic.010G049400, Sobic.010G050000, Sobic.010G050100, Sobic.010G051200, Sobic.010G051800, Sobic.010G052500, Sobic.010G052833, Sobic.010G052900, Sobic.010G053200, Sobic.010G053700,
Sobic.010G053900, Sobic.010G054000, Sobic.010G054800, Sobic.010G055800, Sobic.010G057000, Sobic.010G057300, Sobic.010G057400, Sobic.010G058400, Sobic.010G058600, Sobic.010G058650, Sobic.010G058900, Sobic.010G059500, Sobic.010G060600, Sobic.010G061400, Sobic.010G061500, Sobic.010G062200, Sobic.010G063100, Sobic.010G063200, Sobic.010G063566, Sobic.010G063700, Sobic.010G064000, Sobic.010G064050, Sobic.010G064200, Sobic.010G064300, Sobic.010G064700,
Sobic.010G064800, Sobic.010G066000, Sobic.010G066200, Sobic.010G066900, Sobic.010G067700, Sobic.010G068100, Sobic.010G068800, Sobic.010G069700, Sobic.010G072300, Sobic.010G073100, Sobic.010G073200, Sobic.010G073500, Sobic.010G073600, Sobic.010G075800, Sobic.010G076200, Sobic.010G080550, Sobic.010G080900, Sobic.010G081200, Sobic.010G081500, Sobic.010G081700, Sobic.010G082500, Sobic.010G083100, Sobic.010G083200, Sobic.010G085200, Sobic.010G086200,
Sobic.010G088950, Sobic.010G089100, Sobic.010G090000, Sobic.010G090800, Sobic.010G090850, Sobic.010G091300, Sobic.010G091333, Sobic.010G092100, Sobic.010G092700, Sobic.010G094700, Sobic.010G095600, Sobic.010G098400, Sobic.010G098500, Sobic.010G099000, Sobic.010G100000, Sobic.010G100516, Sobic.010G100650, Sobic.010G101350, Sobic.010G101400, Sobic.010G101900, Sobic.010G102150, Sobic.010G102500, Sobic.010G102600, Sobic.010G103300, Sobic.010G103900,
Sobic.010G105701, Sobic.010G105800, Sobic.010G106100, Sobic.010G106900, Sobic.010G107800, Sobic.010G111000, Sobic.010G111700, Sobic.010G112800, Sobic.010G113900, Sobic.010G114800, Sobic.010G114900, Sobic.010G116600, Sobic.010G116650, Sobic.010G118300, Sobic.010G118500, Sobic.010G119500, Sobic.010G120200, Sobic.010G123500, Sobic.010G123750, Sobic.010G123800, Sobic.010G124133, Sobic.010G124166, Sobic.010G124200, Sobic.010G124700, Sobic.010G127600,
Sobic.010G128601, Sobic.010G129200, Sobic.010G130700, Sobic.010G131101, Sobic.010G131500, Sobic.010G133400, Sobic.010G134400, Sobic.010G135000, Sobic.010G136400, Sobic.010G142501, Sobic.010G144250, Sobic.010G147100, Sobic.010G147350, Sobic.010G147400, Sobic.010G147966, Sobic.010G148600, Sobic.010G148700, Sobic.010G149200, Sobic.010G150200, Sobic.010G150450, Sobic.010G151801, Sobic.010G151900, Sobic.010G152400, Sobic.010G152600, Sobic.010G152800,
Sobic.010G153201, Sobic.010G153400, Sobic.010G153466, Sobic.010G153700, Sobic.010G154000, Sobic.010G155901, Sobic.010G157500, Sobic.010G158700, Sobic.010G159200, Sobic.010G160066, Sobic.010G160500, Sobic.010G161600, Sobic.010G162000, Sobic.010G162200, Sobic.010G162900, Sobic.010G163000, Sobic.010G164800, Sobic.010G165100, Sobic.010G165500, Sobic.010G166100, Sobic.010G166900, Sobic.010G166950, Sobic.010G167100, Sobic.010G167601, Sobic.010G169300,
Sobic.010G170300, Sobic.010G170800, Sobic.010G171501, Sobic.010G174550, Sobic.010G174600, Sobic.010G174700, Sobic.010G175400, Sobic.010G175800, Sobic.010G176000, Sobic.010G179400, Sobic.010G179500, Sobic.010G179850, Sobic.010G180200, Sobic.010G180550, Sobic.010G181000, Sobic.010G181150, Sobic.010G181800, Sobic.010G182700, Sobic.010G183600, Sobic.010G184400, Sobic.010G184900, Sobic.010G185100, Sobic.010G185200, Sobic.010G186000, Sobic.010G186500,
Sobic.010G188400, Sobic.010G189000, Sobic.010G189366, Sobic.010G189432, Sobic.010G189600, Sobic.010G189700, Sobic.010G190200, Sobic.010G190700, Sobic.010G190900, Sobic.010G191000, Sobic.010G191900, Sobic.010G192600, Sobic.010G193400, Sobic.010G194300, Sobic.010G195301, Sobic.010G195400, Sobic.010G195450, Sobic.010G196900, Sobic.010G197200, Sobic.010G198200, Sobic.010G198400, Sobic.010G200800, Sobic.010G201200, Sobic.010G201500, Sobic.010G201700,
Sobic.010G202100, Sobic.010G203200, Sobic.010G205700, Sobic.010G206700, Sobic.010G207250, Sobic.010G207450, Sobic.010G207900, Sobic.010G209400, Sobic.010G209700, Sobic.010G209900, Sobic.010G210200, Sobic.010G210600, Sobic.010G211200, Sobic.010G211400, Sobic.010G211500, Sobic.010G211600, Sobic.010G214100, Sobic.010G214300, Sobic.010G215500, Sobic.010G216700, Sobic.010G216800, Sobic.010G216901, Sobic.010G217466, Sobic.010G218100, Sobic.010G218900,
Sobic.010G221100, Sobic.010G221300, Sobic.010G222000, Sobic.010G222050, Sobic.010G223100, Sobic.010G224800, Sobic.010G224900, Sobic.010G225801, Sobic.010G226400, Sobic.010G229400, Sobic.010G230300, Sobic.010G231300, Sobic.010G231400, Sobic.010G232200, Sobic.010G232400, Sobic.010G232700, Sobic.010G232900, Sobic.010G233300, Sobic.010G233600, Sobic.010G234000, Sobic.010G235400, Sobic.010G235500, Sobic.010G235600, Sobic.010G235700, Sobic.010G235800,
Sobic.010G235900, Sobic.010G236000, Sobic.010G236100, Sobic.010G236700, Sobic.010G237800, Sobic.010G238300, Sobic.010G238800, Sobic.010G239166, Sobic.010G240700, Sobic.010G241600, Sobic.010G242300, Sobic.010G243800, Sobic.010G244400, Sobic.010G244900, Sobic.010G246132, Sobic.010G246700, Sobic.010G246900, Sobic.010G247000, Sobic.010G247400, Sobic.010G247600, Sobic.010G247800, Sobic.010G248000, Sobic.010G248100, Sobic.010G248150, Sobic.010G249300,
Sobic.010G249500, Sobic.010G249700, Sobic.010G250000, Sobic.010G250900, Sobic.010G251300, Sobic.010G251700, Sobic.010G252700, Sobic.010G253000, Sobic.010G253200, Sobic.010G253800, Sobic.010G253901, Sobic.010G256300, Sobic.010G256400, Sobic.010G256500, Sobic.010G256932, Sobic.010G258700, Sobic.010G259400, Sobic.010G260200, Sobic.010G260500, Sobic.010G261000, Sobic.010G261300, Sobic.010G261500, Sobic.010G262400, Sobic.010G262550, Sobic.010G262600,
Sobic.010G262650, Sobic.010G262800, Sobic.010G263001, Sobic.010G263051, Sobic.010G265100, Sobic.010G265500, Sobic.010G265700, Sobic.010G267300, Sobic.010G267700, Sobic.010G268300, Sobic.010G268700, Sobic.010G268900, Sobic.010G269800, Sobic.010G270200, Sobic.010G271000, Sobic.010G271400, Sobic.010G271700, Sobic.010G273300, Sobic.010G274200, Sobic.010G274300, Sobic.010G275200, Sobic.010G275550, Sobic.010G275600, Sobic.010G276400, Sobic.010G276500,
Sobic.010G276900, Sobic.010G277600, Sobic.010G278500, Sobic.010G279200, Sobic.010G279300, Sobic.K001301, Sobic.K001900, Sobic.K002400, Sobic.K002800, Sobic.K003250, Sobic.K004500, Sobic.K005800, Sobic.K006500, Sobic.K007100, Sobic.K008000, Sobic.K009600, Sobic.K010000, Sobic.K013100, Sobic.K014100, Sobic.K014200, Sobic.K021600, Sobic.K025900, Sobic.K028200, Sobic.K029900, Sobic.K031200

Regulon: Sobic.009G184300 targets
